Peptide metabolism in Aeromonas bestiarum
Subsystem of Aeromonas_bestiarum_S19_bc19_testmultiplegenomes (TheMEMOLab/SalmonMicrobialGenomeAtlas_SMGA), a genome-scale metabolic model of Aeromonas bestiarum. It holds 18 reactions and 6 genes.

- L-alanyl-L-aspartate + H2O <=> L-alanine + L-aspartate in the cytosol. Hydrolysis of L-alanyl-L-aspartate, encoded by Aeromonas_bestiarum_S19_bc19__testmultiplegenomes.RAST.CDS.2942 or Aeromonas_bestiarum_S19_bc19__testmultiplegenomes.RAST.CDS.50 or Aeromonas_bestiarum_S19_bc19__testmultiplegenomes.RAST.CDS.4061 or Aeromonas_bestiarum_S19_bc19__testmultiplegenomes.RAST.CDS.2363 or Aeromonas_bestiarum_S19_bc19__testmultiplegenomes.RAST.CDS.50 or (Aeromonas_bestiarum_S19_bc19__testmultiplegenomes.RAST.CDS.4699 or Aeromonas_bestiarum_S19_bc19__testmultiplegenomes.RAST.CDS.4698).
- L-alanyl-L-glutamine + H2O <=> L-alanine + L-glutamine in the cytosol. Hydrolysis of L-alanyl-L-glutamine, encoded by Aeromonas_bestiarum_S19_bc19__testmultiplegenomes.RAST.CDS.2942 or Aeromonas_bestiarum_S19_bc19__testmultiplegenomes.RAST.CDS.50 or Aeromonas_bestiarum_S19_bc19__testmultiplegenomes.RAST.CDS.4061 or Aeromonas_bestiarum_S19_bc19__testmultiplegenomes.RAST.CDS.2363 or Aeromonas_bestiarum_S19_bc19__testmultiplegenomes.RAST.CDS.50 or (Aeromonas_bestiarum_S19_bc19__testmultiplegenomes.RAST.CDS.4699 or Aeromonas_bestiarum_S19_bc19__testmultiplegenomes.RAST.CDS.4698).
- L-alanyl-L-glutamate + H2O <=> L-alanine + L-glutamate in the cytosol. Hydrolysis of L-alanyl-L-glutamate, encoded by Aeromonas_bestiarum_S19_bc19__testmultiplegenomes.RAST.CDS.2942 or Aeromonas_bestiarum_S19_bc19__testmultiplegenomes.RAST.CDS.50 or Aeromonas_bestiarum_S19_bc19__testmultiplegenomes.RAST.CDS.4061 or Aeromonas_bestiarum_S19_bc19__testmultiplegenomes.RAST.CDS.2363 or Aeromonas_bestiarum_S19_bc19__testmultiplegenomes.RAST.CDS.50 or (Aeromonas_bestiarum_S19_bc19__testmultiplegenomes.RAST.CDS.4699 or Aeromonas_bestiarum_S19_bc19__testmultiplegenomes.RAST.CDS.4698).
- L-alanylglycine + H2O <=> L-alanine + Glycine in the cytosol. Hydrolysis of L-alanylglycine, encoded by Aeromonas_bestiarum_S19_bc19__testmultiplegenomes.RAST.CDS.2942 or Aeromonas_bestiarum_S19_bc19__testmultiplegenomes.RAST.CDS.50 or Aeromonas_bestiarum_S19_bc19__testmultiplegenomes.RAST.CDS.4061 or Aeromonas_bestiarum_S19_bc19__testmultiplegenomes.RAST.CDS.2363 or Aeromonas_bestiarum_S19_bc19__testmultiplegenomes.RAST.CDS.50 or (Aeromonas_bestiarum_S19_bc19__testmultiplegenomes.RAST.CDS.4698 or Aeromonas_bestiarum_S19_bc19__testmultiplegenomes.RAST.CDS.4699).
- L-alanyl-L-histidine + H2O <=> L-alanine + L-histidine in the cytosol. Hydrolysis of L-alanyl-L-histidine, encoded by Aeromonas_bestiarum_S19_bc19__testmultiplegenomes.RAST.CDS.2942 or Aeromonas_bestiarum_S19_bc19__testmultiplegenomes.RAST.CDS.50 or Aeromonas_bestiarum_S19_bc19__testmultiplegenomes.RAST.CDS.4061 or Aeromonas_bestiarum_S19_bc19__testmultiplegenomes.RAST.CDS.2363 or Aeromonas_bestiarum_S19_bc19__testmultiplegenomes.RAST.CDS.50 or (Aeromonas_bestiarum_S19_bc19__testmultiplegenomes.RAST.CDS.4699 or Aeromonas_bestiarum_S19_bc19__testmultiplegenomes.RAST.CDS.4698).
- L-alanyl-L-leucine + H2O <=> L-alanine + L-leucine in the cytosol. Hydrolysis of L-alanyl-L-leucine, encoded by Aeromonas_bestiarum_S19_bc19__testmultiplegenomes.RAST.CDS.2942 or Aeromonas_bestiarum_S19_bc19__testmultiplegenomes.RAST.CDS.50 or Aeromonas_bestiarum_S19_bc19__testmultiplegenomes.RAST.CDS.4061 or Aeromonas_bestiarum_S19_bc19__testmultiplegenomes.RAST.CDS.2363 or Aeromonas_bestiarum_S19_bc19__testmultiplegenomes.RAST.CDS.50 or (Aeromonas_bestiarum_S19_bc19__testmultiplegenomes.RAST.CDS.4699 or Aeromonas_bestiarum_S19_bc19__testmultiplegenomes.RAST.CDS.4698).
- L-alanyl-L-threonine + H2O <=> L-alanine + L-threonine in the cytosol. Hydrolysis of L-alanyl-L-threonine, encoded by Aeromonas_bestiarum_S19_bc19__testmultiplegenomes.RAST.CDS.2942 or Aeromonas_bestiarum_S19_bc19__testmultiplegenomes.RAST.CDS.50 or Aeromonas_bestiarum_S19_bc19__testmultiplegenomes.RAST.CDS.4061 or Aeromonas_bestiarum_S19_bc19__testmultiplegenomes.RAST.CDS.2363 or Aeromonas_bestiarum_S19_bc19__testmultiplegenomes.RAST.CDS.50 or (Aeromonas_bestiarum_S19_bc19__testmultiplegenomes.RAST.CDS.4698 or Aeromonas_bestiarum_S19_bc19__testmultiplegenomes.RAST.CDS.4699).
- H2O + L-methionyl-L-alanine <=> L-alanine + L-methionine in the cytosol. Hydrolysis of L-methionyl-L-alanine, encoded by Aeromonas_bestiarum_S19_bc19__testmultiplegenomes.RAST.CDS.2942 or Aeromonas_bestiarum_S19_bc19__testmultiplegenomes.RAST.CDS.50 or Aeromonas_bestiarum_S19_bc19__testmultiplegenomes.RAST.CDS.4061 or Aeromonas_bestiarum_S19_bc19__testmultiplegenomes.RAST.CDS.2363 or Aeromonas_bestiarum_S19_bc19__testmultiplegenomes.RAST.CDS.50 or (Aeromonas_bestiarum_S19_bc19__testmultiplegenomes.RAST.CDS.4698 or Aeromonas_bestiarum_S19_bc19__testmultiplegenomes.RAST.CDS.4699).
- Glycyl-L-methionine + H2O <=> Glycine + L-methionine in the cytosol. Hydrolysis of Glycyl-L-methionine, encoded by Aeromonas_bestiarum_S19_bc19__testmultiplegenomes.RAST.CDS.2942 or Aeromonas_bestiarum_S19_bc19__testmultiplegenomes.RAST.CDS.50 or Aeromonas_bestiarum_S19_bc19__testmultiplegenomes.RAST.CDS.4061 or Aeromonas_bestiarum_S19_bc19__testmultiplegenomes.RAST.CDS.2363 or Aeromonas_bestiarum_S19_bc19__testmultiplegenomes.RAST.CDS.50 or (Aeromonas_bestiarum_S19_bc19__testmultiplegenomes.RAST.CDS.4699 or Aeromonas_bestiarum_S19_bc19__testmultiplegenomes.RAST.CDS.4698).
- Glycyl-L-asparagine + H2O <=> L-asparagine + Glycine in the cytosol. Hydrolysis of Glycyl-L-asparagine, encoded by Aeromonas_bestiarum_S19_bc19__testmultiplegenomes.RAST.CDS.2942 or Aeromonas_bestiarum_S19_bc19__testmultiplegenomes.RAST.CDS.50 or Aeromonas_bestiarum_S19_bc19__testmultiplegenomes.RAST.CDS.4061 or Aeromonas_bestiarum_S19_bc19__testmultiplegenomes.RAST.CDS.2363 or Aeromonas_bestiarum_S19_bc19__testmultiplegenomes.RAST.CDS.50 or (Aeromonas_bestiarum_S19_bc19__testmultiplegenomes.RAST.CDS.4699 or Aeromonas_bestiarum_S19_bc19__testmultiplegenomes.RAST.CDS.4698).
- Glycyl-L-aspartate + H2O <=> L-aspartate + Glycine in the cytosol. Hydrolysis of Glycyl-L-aspartate, encoded by Aeromonas_bestiarum_S19_bc19__testmultiplegenomes.RAST.CDS.2942 or Aeromonas_bestiarum_S19_bc19__testmultiplegenomes.RAST.CDS.50 or Aeromonas_bestiarum_S19_bc19__testmultiplegenomes.RAST.CDS.4061 or Aeromonas_bestiarum_S19_bc19__testmultiplegenomes.RAST.CDS.2363 or Aeromonas_bestiarum_S19_bc19__testmultiplegenomes.RAST.CDS.50 or (Aeromonas_bestiarum_S19_bc19__testmultiplegenomes.RAST.CDS.4698 or Aeromonas_bestiarum_S19_bc19__testmultiplegenomes.RAST.CDS.4699).
- Glycyl-L-glutamine + H2O <=> L-glutamine + Glycine in the cytosol. Hydrolysis of Glycyl-L-glutamine, encoded by Aeromonas_bestiarum_S19_bc19__testmultiplegenomes.RAST.CDS.2942 or Aeromonas_bestiarum_S19_bc19__testmultiplegenomes.RAST.CDS.50 or Aeromonas_bestiarum_S19_bc19__testmultiplegenomes.RAST.CDS.4061 or Aeromonas_bestiarum_S19_bc19__testmultiplegenomes.RAST.CDS.2363 or Aeromonas_bestiarum_S19_bc19__testmultiplegenomes.RAST.CDS.50 or (Aeromonas_bestiarum_S19_bc19__testmultiplegenomes.RAST.CDS.4699 or Aeromonas_bestiarum_S19_bc19__testmultiplegenomes.RAST.CDS.4698).
- Glycyl-L-glutamate + H2O <=> L-glutamate + Glycine in the cytosol. Hydrolysis of Glycyl-L-glutamate, encoded by Aeromonas_bestiarum_S19_bc19__testmultiplegenomes.RAST.CDS.2942 or Aeromonas_bestiarum_S19_bc19__testmultiplegenomes.RAST.CDS.50 or Aeromonas_bestiarum_S19_bc19__testmultiplegenomes.RAST.CDS.4061 or Aeromonas_bestiarum_S19_bc19__testmultiplegenomes.RAST.CDS.2363 or Aeromonas_bestiarum_S19_bc19__testmultiplegenomes.RAST.CDS.50 or (Aeromonas_bestiarum_S19_bc19__testmultiplegenomes.RAST.CDS.4698 or Aeromonas_bestiarum_S19_bc19__testmultiplegenomes.RAST.CDS.4699).
- Glycylleucine + H2O <=> Glycine + L-leucine in the cytosol. Hydrolysis of Glycylleucine (EC 3.4.11.2), encoded by Aeromonas_bestiarum_S19_bc19__testmultiplegenomes.RAST.CDS.2942 or Aeromonas_bestiarum_S19_bc19__testmultiplegenomes.RAST.CDS.50 or Aeromonas_bestiarum_S19_bc19__testmultiplegenomes.RAST.CDS.4061 or Aeromonas_bestiarum_S19_bc19__testmultiplegenomes.RAST.CDS.2363 or Aeromonas_bestiarum_S19_bc19__testmultiplegenomes.RAST.CDS.50 or (Aeromonas_bestiarum_S19_bc19__testmultiplegenomes.RAST.CDS.4698 or Aeromonas_bestiarum_S19_bc19__testmultiplegenomes.RAST.CDS.4699).
- Glycylphenylalanine + H2O <=> Glycine + L-phenylalanine in the cytosol. Hydrolysis of Glycylphenylalanine (EC 3.4.11.2, 3.4.13), encoded by Aeromonas_bestiarum_S19_bc19__testmultiplegenomes.RAST.CDS.2942 or Aeromonas_bestiarum_S19_bc19__testmultiplegenomes.RAST.CDS.50 or Aeromonas_bestiarum_S19_bc19__testmultiplegenomes.RAST.CDS.4061 or Aeromonas_bestiarum_S19_bc19__testmultiplegenomes.RAST.CDS.2363 or Aeromonas_bestiarum_S19_bc19__testmultiplegenomes.RAST.CDS.50 or (Aeromonas_bestiarum_S19_bc19__testmultiplegenomes.RAST.CDS.4698 or Aeromonas_bestiarum_S19_bc19__testmultiplegenomes.RAST.CDS.4699).
- Glycylproline + H2O <=> Glycine + L-proline in the cytosol. Hydrolysis of Prolylglycine (EC 3.4.13.18), encoded by Aeromonas_bestiarum_S19_bc19__testmultiplegenomes.RAST.CDS.2942 or Aeromonas_bestiarum_S19_bc19__testmultiplegenomes.RAST.CDS.50 or Aeromonas_bestiarum_S19_bc19__testmultiplegenomes.RAST.CDS.4061 or Aeromonas_bestiarum_S19_bc19__testmultiplegenomes.RAST.CDS.2363 or Aeromonas_bestiarum_S19_bc19__testmultiplegenomes.RAST.CDS.50 or (Aeromonas_bestiarum_S19_bc19__testmultiplegenomes.RAST.CDS.4699 or Aeromonas_bestiarum_S19_bc19__testmultiplegenomes.RAST.CDS.4698).
- Glycyl-L-tyrosine + H2O <=> Glycine + L-tyrosine in the cytosol. Hydrolysis of Glycyl-L-tyrosine, encoded by Aeromonas_bestiarum_S19_bc19__testmultiplegenomes.RAST.CDS.2942 or Aeromonas_bestiarum_S19_bc19__testmultiplegenomes.RAST.CDS.50 or Aeromonas_bestiarum_S19_bc19__testmultiplegenomes.RAST.CDS.4061 or Aeromonas_bestiarum_S19_bc19__testmultiplegenomes.RAST.CDS.2363 or Aeromonas_bestiarum_S19_bc19__testmultiplegenomes.RAST.CDS.50 or (Aeromonas_bestiarum_S19_bc19__testmultiplegenomes.RAST.CDS.4698 or Aeromonas_bestiarum_S19_bc19__testmultiplegenomes.RAST.CDS.4699).
- Gly-Cys + H2O => L-cysteine + Glycine in the cytosol. Gly-Cys aminopeptidase, encoded by Aeromonas_bestiarum_S19_bc19__testmultiplegenomes.RAST.CDS.2942 or Aeromonas_bestiarum_S19_bc19__testmultiplegenomes.RAST.CDS.50 or Aeromonas_bestiarum_S19_bc19__testmultiplegenomes.RAST.CDS.4061 or Aeromonas_bestiarum_S19_bc19__testmultiplegenomes.RAST.CDS.2363 or Aeromonas_bestiarum_S19_bc19__testmultiplegenomes.RAST.CDS.50 or (Aeromonas_bestiarum_S19_bc19__testmultiplegenomes.RAST.CDS.4698 or Aeromonas_bestiarum_S19_bc19__testmultiplegenomes.RAST.CDS.4699).